L-serine biosynthesis in Duganella aquatilis

Class: Amino-acid biosynthesis. Proteins placed by automatic annotation (unreviewed entries).

Sub-pathway: L-serine from 3-phospho-D-glycerate
Step 2 of 3: phosphoserine transaminase (EC 2.6.1.52). Genes: serC (GJ698_24375, A0A844DFE1)
  O-phospho-L-serine + 2-oxoglutarate = 3-phosphooxypyruvate + L-glutamate [RHEA:14329]
  4-(phosphooxy)-L-threonine + 2-oxoglutarate = (R)-3-hydroxy-2-oxo-4-phosphooxybutanoate + L-glutamate [RHEA:16573]
Step 3 of 3: phosphoserine phosphatase (EC 3.1.3.3). Genes: serB (GJ698_06840, A0A844D8C2)
  O-phospho-L-serine + H2O = L-serine + phosphate [RHEA:21208]
  O-phospho-D-serine + H2O = D-serine + phosphate [RHEA:24873]
